# Ugt1a5
Organism: Mus musculus (translated from human by orthology)
Identifier: B2RT14

Regulation collected from pathway and interaction resources:
Prkca activates Ugt1a5 [PhosphoSite, SIGNOR; PMID 26094731]
Esr1 (Estrogen receptor) induces transcription of Ugt1a5 [ExTRI, GEREDB, SIGNOR, TRRUST, DoRothEA confidence D; PMID 19546240]
Sp1 induces transcription of Ugt1a5 [DoRothEA-A, ExTRI, GEREDB, HTRI, HTRIdb, SIGNOR, TRRUST, DoRothEA confidence A; PMID 19546240]